Pathway: beta-alanine metabolic pathway
Species: Sus scrofa
Database: Rat Genome Database Pathway Ontology annotations
Description: Those metabolic reactions involved in the synthesis, utilization and/or degradation of beta-alanine. Beta-alanine is an amino acid formed in vivo by the degradation of dihydrouracil and carnosine. Beta-alanine is not used in the synthesis of proteins but is a component of natural peptides, vitamins such as vitamin B5 and of coenzyme A. A rare genetic disorder, hyper-beta-alaninemia, has been reported.
Identifier: PW:0000077
Parent terms: is a metabolic pathway of other amino acids
Evidence codes: ISO sequence orthology

Genes annotated directly: ISO from SMPDB (9):
ABAT, ALDH2, ALDH6A1, CNDP1, DPYD, DPYS, GAD1, LOC110256000, UPB1
